Organism: Castanea mollissima. Proteins placed by automatic annotation (unreviewed entries).

Other members. Genes: CMV_023735 (A0A8J4QNZ9)

Pathway: FAD biosynthesis (cofactor biosynthesis) in Castanea mollissima.
